DNA replication - Paracoccus ferrooxidans
KEGG pathway pfeo03030
Organism: Paracoccus ferrooxidans (Prokaryotes > Bacteria > Alphaproteobacteria > Paracoccus)
The steps and any description are KEGG's general ones. This genome's genes are matched to them by orthology.
Class: Genetic Information Processing > Replication and repair

A complex network of interacting proteins and enzymes is required for DNA replication. Generally, DNA replication follows a multistep enzymatic pathway. At the DNA replication fork, a DNA helicase (DnaB or MCM complex) precedes the DNA synthetic machinery and unwinds the duplex parental DNA in cooperation with the SSB or RPA. On the leading strand, replication occurs continuously in a 5 to 3 direction, whereas on the lagging strand, DNA replication occurs discontinuously by synthesis and joining of short Okazaki fragments. In prokaryotes, the leading strand replication apparatus consists of a DNA polymerase (pol III core), a sliding clamp (beta), and a clamp loader (gamma delta complex). The DNA primase (DnaG) is needed to form RNA primers. Normally, during replication of the lagging-strand DNA template, an RNA primer is removed either by an RNase H or by the 5 to 3 exonuclease activity of DNA pol I, and the DNA ligase joins the Okazaki fragments. In eukaryotes, three DNA polymerases (alpha, delta, and epsilon) have been identified. DNA primase forms a permanent complex with DNA polymerase alpha. PCNA and RFC function as a clamp and a clamp loader. FEN 1 and RNase H1 remove the RNA from the Okazaki fragments and DNA ligase I joins the DNA.

## Genes
* ligA (E3U26_21875): NAD-dependent DNA ligase LigA [K01972; EC 6.5.1.2]
* E3U26_17400: replicative DNA helicase [K02314; EC 5.6.2.3]
* E3U26_21820: DNA primase [K02316; EC 2.7.7.101]
* polA (E3U26_20195): DNA polymerase I [K02335; EC 2.7.7.7]
* dnaE (E3U26_02025): DNA polymerase III subunit alpha [K02337; EC 2.7.7.7]
* E3U26_16995: DNA polymerase III subunit beta [K02338; EC 2.7.7.7]
* E3U26_12045: DNA polymerase III subunit chi [K02339; EC 2.7.7.7]
* E3U26_08615: DNA polymerase III subunit delta [K02340; EC 2.7.7.7]
* E3U26_11480: DNA polymerase III subunit delta' [K02341; EC 2.7.7.7]
* E3U26_00285: 3'-5' exonuclease [K02342; EC 2.7.7.7]
* dnaQ (E3U26_08380): DNA polymerase III subunit epsilon [K02342; EC 2.7.7.7]
* E3U26_16870: DNA polymerase III subunit epsilon [K02342; EC 2.7.7.7]
* E3U26_03930: DNA polymerase III subunit gamma/tau [K02343; EC 2.7.7.7]
* ssb (E3U26_00965): single-stranded DNA-binding protein [K03111]
* E3U26_12955: single-stranded DNA-binding protein [K03111]
* rnhA (E3U26_04080): ribonuclease HI [K03469; EC 3.1.26.4]
* E3U26_04625: ribonuclease HII [K03470; EC 3.1.26.4]
